L-methionine biosynthesis via salvage pathway in Shewanella fodinae

Class: Amino-acid biosynthesis. Proteins placed by automatic annotation (unreviewed entries).

Sub-pathway: S-methyl-5-thio-alpha-D-ribose 1-phosphate from S-methyl-5'-thioadenosine (hydrolase route)
Step 1 of 2: adenosylhomocysteine nucleosidase (EC 3.2.2.9); methylthioadenosine nucleosidase (EC 3.2.2.16). Genes: mtnN (EDC91_10441, A0A4R2FEF9)
  S-methyl-5'-thioadenosine + H2O = 5-(methylsulfanyl)-D-ribose + adenine [RHEA:13617]
  5'-deoxyadenosine + H2O = 5-deoxy-D-ribose + adenine [RHEA:29859]
  S-adenosyl-L-homocysteine + H2O = S-(5-deoxy-D-ribos-5-yl)-L-homocysteine + adenine [RHEA:17805]

Sub-pathway: L-methionine from S-methyl-5-thio-alpha-D-ribose 1-phosphate
Step 3 of 6: acireductone synthase (EC 3.1.3.77). Genes: mtnC (EDC91_105100, A0A4R2FG62)
  5-methylsulfanyl-2,3-dioxopentyl phosphate + H2O = 1,2-dihydroxy-5-(methylsulfanyl)pent-1-en-3-one + phosphate [RHEA:21700]
